Organism: Kribbella solani. Proteins placed by automatic annotation (unreviewed entries).

Sub-pathway: D-fructose 6-phosphate from N-acetylneuraminate
Step 3 of 5: N-acylglucosamine-6-phosphate 2-epimerase (EC 5.1.3.9). Genes: nanE (HDA44_000755, A0A841DEB0), HDA44_005167 (A0A841DYI1)
  an N-acyl-D-glucosamine 6-phosphate = an N-acyl-D-mannosamine 6-phosphate [RHEA:23932]

Pathway: N-acetylneuraminate degradation (amino-sugar metabolism) in Kribbella solani.
